Tyrosine metabolism in Melaminivora alkalimesophila CY1
Subsystem of EMBL GEMs Melaminivora alkalimesophila CY1, a genome-scale metabolic model of Melaminivora alkalimesophila CY1. It holds 6 reactions and 4 genes.
The model file names no subsystems; reactions are grouped by the subsystem or pathway that their identifiers have in BiGG, VMH, KEGG or MetaCyc, so a group may be only a fragment of its pathway.

1. 4 Hydroxyphenylpyruvateoxygen oxidoreductase, EC 1.13.11.27
   3-(4-Hydroxyphenyl)pyruvate + O2 => CO2 + Homogentisate  (cytosol)
   Genes: WP_019374519.1

2. Homogentisateoxygen 1 2 oxidoreductase  decyclizing, EC 1.13.11.5
   O2 + Homogentisate => H+ + 4 Maleylacetoacetate  (cytosol)

3. Maleylacetoacetate isomerase, EC 5.2.1.2
   4 Maleylacetoacetate => 4 Fumarylacetoacetate  (cytosol)
   Genes: WP_019374666.1

4. Fumarylacetoacetase, EC 3.7.1.2
   H2O + 4 Fumarylacetoacetate => Acetoacetate + Fumarate + H+  (cytosol)

5. 4 carboxy 2 hydroxymuconate 6 semialdehyde dehydrogenase, EC 1.2.1.60
   H2O + NAD+ + 2-Hydroxy-5-carboxymethylmuconate-Semialdehyde => 2 H+ + NADH + 5-Carboxymethyl-2-hydroxymuconate  (cytosol)

6. 2-hydroxyhepta-2,4-diene-1,7-dioate isomerase
   2-Hydroxyhepta-2-4-dienedioate <=> 2-Oxohept-3-ene-1,7-dioate  (cytosol)
   Genes: WP_019375217.1 or WP_051001475.1